# Sulfur relay system - Desulfuromonas versatilis
KEGG pathway dve04122
Organism: Desulfuromonas versatilis (Prokaryotes > Bacteria > Thermodesulfobacteriota > Desulfuromonas)
Genes are placed on KEGG's reference pathway by orthology. The organism may not use every step.
Class: Genetic Information Processing > Folding, sorting and degradation

Ubiquitin and ubiquitin-like proteins (Ubls) are signalling messengers that control many cellular functions, such as cell proliferation, apoptosis, and DNA repair. It is suggested that Ub-protein modification evolved from prokaryotic sulfurtransfer systems. Molybdenum cofactor (Moco) and thiamin are sulfur-containing cofactors whose biosynthesis includes a key sulfur transfer step that uses unique sulfur carrier proteins, MoaD and ThiS. Ubiquitin, MoaD, and ThiS are all structurally related proteins whose C-termini are activated through adenylation by homologous E1-like enzymes. s2T biosynthesis may share similar chemistry with Moco and thiamin synthesis. In Saccharomyces cerevisiae, Urm1 and Uba4 function as part of a ubl protein conjugation system, though they have sequence homology to bacterial sulfur-transfer enzymes and the ability to function in sulfur transfer.

Interactions and regulation (reference wiring, genes placed by orthology):
* DESUT3_24300 [iscS] activates DESUT3_16240 [TST].
* thiS activates DESUT3_30170 [thiF].

Genes:
* DESUT3_24300: cysteine desulfurase NifS [K04487; EC 2.8.1.7]
* DESUT3_16240: hypothetical protein [K01011; EC 2.8.1.1, 2.8.1.2]
* mnmA (DESUT3_24280): tRNA-specific 2-thiouridylase MnmA [K00566; EC 2.8.1.13]
* moaA (DESUT3_37520): GTP 3',8-cyclase [K03639; EC 4.1.99.22]
* DESUT3_28840: coenzyme PQQ biosynthesis protein E [K03639; EC 4.1.99.22]
* DESUT3_37370: cyclic pyranopterin monophosphate synthase MoaC [K03637; EC 4.6.1.17]
* thiS (DESUT3_30180): thiamine biosynthesis protein ThiS [K03154]
* DESUT3_30170: thiamine biosynthesis protein ThiF [K03148; EC 2.7.7.73]
